Oxidative phosphorylation - Flavobacterium sangjuense
KEGG pathway fsn00190
Organism: Flavobacterium sangjuense (Prokaryotes > Bacteria > Bacteroidota > Flavobacterium)
Projected from a reference pathway through KEGG orthologs, so not all of it need apply to this organism.
Class: Metabolism > Energy metabolism

Reactions:
Succinate + Quinone => Fumarate + Hydroquinone. Quinone + Succinate <=> Hydroquinone + Fumarate (R02164, EC 1.3.5.1). Catalysed by succinate dehydrogenase flavoprotein subunit: frdA (GS03_00466); succinate dehydrogenase iron-sulfur subunit: frdB (GS03_00465); succinate dehydrogenase cytochrome b subunit: GS03_00467.
Ubiquinone + NADH + H+ => Ubiquinol + NAD+. Ubiquinone + NADH + H+ + 4 H+ <=> Ubiquinol + NAD+ + 4 H+ (R11945, EC 7.1.1.2). Catalysed by NADH-quinone oxidoreductase subunit A: ndhC (GS03_00770); NADH-quinone oxidoreductase subunit B: nqo6 (GS03_00769); NADH-quinone oxidoreductase subunit C: ndhJ (GS03_00768); NADH-quinone oxidoreductase subunit D: nqo4 (GS03_00767); NADH-quinone oxidoreductase subunit E: nqo2 (GS03_00766); NADH-quinone oxidoreductase subunit F: nqo1 (GS03_00765); NADH-quinone oxidoreductase subunit G: GS03_00764; NADH-quinone oxidoreductase subunit H: nuoH (GS03_00763); NADH-quinone oxidoreductase subunit I: ndhI (GS03_00762); NADH-quinone oxidoreductase subunit J: nuoJ (GS03_00761); NADH-quinone oxidoreductase subunit K: GS03_00760; NADH-quinone oxidoreductase subunit L: nuoL (GS03_00759); NADH-quinone oxidoreductase subunit M: nuoM (GS03_00758); NADH-quinone oxidoreductase subunit N: ndhB (GS03_00757).

Other genes on the map:
GS03_01742: NADH dehydrogenase-like protein [K03885; EC 1.6.5.9]
ctaB2 (GS03_00299): Protoheme IX farnesyltransferase 2 [K02257; EC 2.5.1.141]
GS03_00296: hypothetical protein [K02277; EC 7.1.1.9]
GS03_00297: hypothetical protein [K02276; EC 7.1.1.9]
cyoC (GS03_00298): Cytochrome bo(3) ubiquinol oxidase subunit 3 [K02276; EC 7.1.1.9]
coxN (GS03_00309): Alternative cytochrome c oxidase subunit 1 [K02274; EC 7.1.1.9]
GS03_00310: hypothetical protein [K02275; EC 7.1.1.9]
ctaA (GS03_01517): Heme A synthase [K02259; EC 1.17.99.9]
GS03_02456: hypothetical protein [K15862; EC 7.1.1.9]
GS03_02455: hypothetical protein [K00407]
petJ (GS03_02454): Cytochrome c6 [K00406]
GS03_00677: hypothetical protein [K08738]
atpA (GS03_00641): ATP synthase subunit alpha [K02111; EC 7.1.2.2, 7.2.2.1]
atpD (GS03_00796): ATP synthase subunit beta [K02112; EC 7.1.2.2, 7.2.2.1]
atpG (GS03_00642): ATP synthase gamma chain [K02115]
atpH_2 (GS03_00640): ATP synthase subunit delta [K02113]
atpC (GS03_00797): ATP synthase epsilon chain [K02114]
atpB (GS03_00637): ATP synthase subunit a [K02108]
atpF (GS03_00639): ATP synthase subunit b [K02109]
atpH_1 (GS03_00638): ATP synthase subunit c [K02110]
ppk (GS03_02284): Polyphosphate kinase [K00937; EC 2.7.4.1]

Modules complete in this genome:
Cytochrome c oxidase, cbb3-type (M00156)
NADH:quinone oxidoreductase, prokaryotes (M00144)
Cytochrome c oxidase, prokaryotes (M00155)
F-type ATPase, prokaryotes and chloroplasts (M00157)
